Organism: Saccharum spontaneum
Source: MapMan bin assignment (PLAZA 5.0)

Insertase (8):
Sspon.01G0059020-1D, Sspon.05G0026670-2C, Sspon.05G0026670-1B, Sspon.01G0014480-2C, Sspon.01G0014480-1A, Sspon.01G0000940-2C, Sspon.01G0014480-3D, Sspon.01G0000940-1A

MapMan bin: Protein translocation > mitochondrion > inner mitochondrion membrane presequence-dependent insertion system
Identifier: 23.2.5
Parent bin: Protein translocation > mitochondrion
Child terms with annotated genes: Protein translocation > mitochondrion > inner mitochondrion membrane presequence-dependent insertion system > membrane insertase (Oxa1) (8)
